L-phenylalanine biosynthesis in Zoogloea dura

Class: Amino-acid biosynthesis. Proteins placed by automatic annotation (unreviewed entries).

Sub-pathway: phenylpyruvate from prephenate
Step 1 of 1: prephenate dehydratase (EC 4.2.1.51); chorismate mutase (EC 5.4.99.5). Genes: pheA (HHL15_09975, A0A848G4C3)
  prephenate + H(+) = 3-phenylpyruvate + CO2 + H2O [RHEA:21648]
  chorismate = prephenate [RHEA:13897]
